Organism: Medicago truncatula
Source: MapMan bin assignment (PLAZA 5.0)

Genes assigned to this bin (2):
- Medtr6g027510
- Medtr7g086730

MapMan bin: RNA biosynthesis > RNA polymerase III-dependent transcription > TFIIIb transcription factor complex > component BRF1
Identifier: 15.4.3.1
Parent bin: RNA biosynthesis > RNA polymerase III-dependent transcription > TFIIIb transcription factor complex
